Lysine biosynthesis - Polynucleobacter tropicus
KEGG pathway ptrp00300
Organism: Polynucleobacter tropicus (Prokaryotes > Bacteria > Betaproteobacteria > Polynucleobacter)
The steps and any description are KEGG's general ones. This genome's genes are matched to them by orthology.
Class: Metabolism > Amino acid metabolism

## Lysine biosynthesis, succinyl-DAP pathway, aspartate => lysine (module M00016, complete in this genome)
(1) L-Aspartate => 4-Phospho-L-aspartate. ATP + L-Aspartate <=> ADP + 4-Phospho-L-aspartate (R00480, EC 2.7.2.4). Catalysed by aspartate kinase: DCO17_05720.
(2) 4-Phospho-L-aspartate => L-Aspartate 4-semialdehyde. L-Aspartate 4-semialdehyde + Orthophosphate + NADP+ <=> 4-Phospho-L-aspartate + NADPH + H+ (R02291, EC 1.2.1.11). Catalysed by aspartate-semialdehyde dehydrogenase: asd (DCO17_06120).
(3) L-Aspartate 4-semialdehyde => (2S,4S)-4-Hydroxy-2,3,4,5-tetrahydrodipicolinate. L-Aspartate 4-semialdehyde + Pyruvate <=> (2S,4S)-4-Hydroxy-2,3,4,5-tetrahydrodipicolinate + H2O (R10147, EC 4.3.3.7). Catalysed by 4-hydroxy-tetrahydrodipicolinate synthase: DCO17_02345, DCO17_05795.
(4) (2S,4S)-4-Hydroxy-2,3,4,5-tetrahydrodipicolinate => 2,3,4,5-Tetrahydrodipicolinate. 2,3,4,5-Tetrahydrodipicolinate + NAD+ + H2O <=> (2S,4S)-4-Hydroxy-2,3,4,5-tetrahydrodipicolinate + NADH + H+ (R04198, EC 1.17.1.8). Catalysed by 4-hydroxy-tetrahydrodipicolinate reductase: DCO17_01195. Alternatively: 2,3,4,5-Tetrahydrodipicolinate + NADP+ + H2O <=> (2S,4S)-4-Hydroxy-2,3,4,5-tetrahydrodipicolinate + NADPH + H+ (R04199, EC 1.17.1.8). Catalysed by 4-hydroxy-tetrahydrodipicolinate reductase: DCO17_01195.
(5) 2,3,4,5-Tetrahydrodipicolinate => N-Succinyl-2-L-amino-6-oxoheptanedioate. Succinyl-CoA + 2,3,4,5-Tetrahydrodipicolinate + H2O <=> CoA + N-Succinyl-2-L-amino-6-oxoheptanedioate (R04365, EC 2.3.1.117). Catalysed by 2,3,4,5-tetrahydropyridine-2,6-dicarboxylate N-succinyltransferase: dapD (DCO17_07600).
(6) N-Succinyl-2-L-amino-6-oxoheptanedioate <=> N-Succinyl-LL-2,6-diaminoheptanedioate. N-Succinyl-LL-2,6-diaminoheptanedioate + 2-Oxoglutarate <=> N-Succinyl-2-L-amino-6-oxoheptanedioate + L-Glutamate (R04475, EC 2.6.1.17). Catalysed by acetylornithine/N-succinyldiaminopimelate aminotransferase: DCO17_08640.
(7) N-Succinyl-LL-2,6-diaminoheptanedioate => LL-2,6-Diaminoheptanedioate. N-Succinyl-LL-2,6-diaminoheptanedioate + H2O <=> Succinate + LL-2,6-Diaminoheptanedioate (R02734, EC 3.5.1.18). Catalysed by succinyl-diaminopimelate desuccinylase: DCO17_07605.
(8) LL-2,6-Diaminoheptanedioate <=> meso-2,6-Diaminoheptanedioate (R02735, EC 5.1.1.7). Catalysed by diaminopimelate epimerase: DCO17_09990.
(9) meso-2,6-Diaminoheptanedioate => L-Lysine. meso-2,6-Diaminoheptanedioate <=> L-Lysine + CO2 (R00451, EC 4.1.1.20). Catalysed by diaminopimelate decarboxylase: lysA (DCO17_00465).

## Further reactions
  meso-2,6-Diaminoheptanedioate => UDP-N-acetylmuramoyl-L-alanyl-gamma-D-glutamyl-meso-2,6-diaminopimelate. ATP + UDP-N-acetylmuramoyl-L-alanyl-D-glutamate + meso-2,6-Diaminoheptanedioate <=> ADP + Orthophosphate + UDP-N-acetylmuramoyl-L-alanyl-gamma-D-glutamyl-meso-2,6-diaminopimelate (R02788, EC 6.3.2.13). Catalysed by UDP-N-acetylmuramoyl-L-alanyl-D-glutamate--2,6-diaminopimelate ligase: DCO17_00845.
  UDP-N-acetylmuramoyl-L-alanyl-gamma-D-glutamyl-meso-2,6-diaminopimelate => UDP-N-acetylmuramoyl-L-alanyl-D-glutamyl-6-carboxy-L-lysyl-D-alanyl-D-alanine. ATP + UDP-N-acetylmuramoyl-L-alanyl-gamma-D-glutamyl-meso-2,6-diaminopimelate + D-Alanyl-D-alanine <=> ADP + Orthophosphate + UDP-N-acetylmuramoyl-L-alanyl-D-glutamyl-6-carboxy-L-lysyl-D-alanyl-D-alanine (R04617, EC 6.3.2.10). Catalysed by UDP-N-acetylmuramoyl-tripeptide--D-alanyl-D-alanine ligase: DCO17_00850.
  L-Homoserine <=> L-Aspartate 4-semialdehyde. L-Homoserine + NAD+ <=> L-Aspartate 4-semialdehyde + NADH + H+ (R01773, EC 1.1.1.3). Catalysed by homoserine dehydrogenase: DCO17_02280.
  L-Homoserine <=> L-Aspartate 4-semialdehyde. L-Homoserine + NADP+ <=> L-Aspartate 4-semialdehyde + NADPH + H+ (R01775, EC 1.1.1.3). Catalysed by homoserine dehydrogenase: DCO17_02280.

## Modules complete in this genome
  Lysine biosynthesis, succinyl-DAP pathway, aspartate => lysine (M00016)
